Vitamin B6 metabolism - Crateriforma conspicua
KEGG pathway ccop00750
Organism: Crateriforma conspicua (Prokaryotes > Bacteria > Planctomycetota > Crateriforma)
Derived from the reference map by orthology, which does not show that the pathway is active here.
Class: Metabolism > Metabolism of cofactors and vitamins

Pyridoxal phosphate biosynthesis, erythrose-4P => pyridoxal-P (module M00124, partly present):
1) D-Erythrose 4-phosphate <=> 4-Phospho-D-erythronate. Reaction R01825. No gene is listed for this step.
2) 4-Phospho-D-erythronate <=> 2-Oxo-3-hydroxy-4-phosphobutanoate. Reaction R04210. No gene is listed for this step.
3) 2-Oxo-3-hydroxy-4-phosphobutanoate <=> O-Phospho-4-hydroxy-L-threonine. O-Phospho-4-hydroxy-L-threonine + 2-Oxoglutarate <=> 2-Oxo-3-hydroxy-4-phosphobutanoate + L-Glutamate (R05085, EC 2.6.1.52). Catalysed by phosphoserine aminotransferase: serC (Mal65_48660).
4) O-Phospho-4-hydroxy-L-threonine => 2-Amino-3-oxo-4-phosphonooxybutyrate. O-Phospho-4-hydroxy-L-threonine + NAD+ <=> 2-Amino-3-oxo-4-phosphonooxybutyrate + NADH + H+ (R05681, EC 1.1.1.262). Catalysed by 4-hydroxythreonine-4-phosphate dehydrogenase: pdxA (Mal65_10470).
5) 2-Amino-3-oxo-4-phosphonooxybutyrate => 3-Amino-2-oxopropyl phosphate. 2-Amino-3-oxo-4-phosphonooxybutyrate <=> 3-Amino-2-oxopropyl phosphate + CO2 (R07406, EC 1.1.1.262). Catalysed by 4-hydroxythreonine-4-phosphate dehydrogenase: pdxA.
6) 3-Amino-2-oxopropyl phosphate => Pyridoxine phosphate. 3-Amino-2-oxopropyl phosphate + 1-Deoxy-D-xylulose 5-phosphate <=> Pyridoxine phosphate + Orthophosphate + 2 H2O (R05838, EC 2.6.99.2). Catalysed by pyridoxine 5-phosphate synthase: pdxJ (Mal65_24770).
7) Pyridoxine phosphate => Pyridoxal phosphate. Pyridoxine phosphate + Oxygen <=> Hydrogen peroxide + Pyridoxal phosphate (R00278, EC 1.4.3.5). Catalysed by pyridoxamine 5'-phosphate oxidase: Mal65_27400, pdxH (Mal65_47430).

Further reactions:
- O-Phospho-4-hydroxy-L-threonine => 4-Hydroxy-L-threonine. O-Phospho-4-hydroxy-L-threonine + H2O <=> 4-Hydroxy-L-threonine + Orthophosphate (R05086, EC 4.2.3.1). Catalysed by threonine synthase: thrC (Mal65_48380).
- Pyridoxine <=> Pyridoxal. Pyridoxine + Oxygen <=> Pyridoxal + Hydrogen peroxide (R01711, EC 1.4.3.5). Catalysed by pyridoxamine 5'-phosphate oxidase: Mal65_27400, pdxH.
- Pyridoxamine phosphate => Pyridoxal phosphate. Pyridoxamine phosphate + H2O + Oxygen <=> Pyridoxal phosphate + Ammonia + Hydrogen peroxide (R00277, EC 1.4.3.5). Catalysed by pyridoxamine 5'-phosphate oxidase: Mal65_27400, pdxH.
- Pyridoxamine <=> Pyridoxal. Pyridoxamine + H2O + Oxygen <=> Pyridoxal + Ammonia + Hydrogen peroxide (R01710, EC 1.4.3.5). Catalysed by pyridoxamine 5'-phosphate oxidase: Mal65_27400, pdxH.
